Protein homeostasis > ubiquitin-proteasome system > ubiquitin-fold protein deconjugation > ubiquitin deconjugation > UBP deubiquitinase activities > deubiquitinase (UBP27)
Elaeis guineensis, MapMan bin assignment (PLAZA 5.0)

Identifier: 19.2.3.1.1.12
Parent bin: Protein homeostasis > ubiquitin-proteasome system > ubiquitin-fold protein deconjugation > ubiquitin deconjugation > UBP deubiquitinase activities

Genes assigned to this bin (1):
- p5.00_sc00120_p0003
